# Redox homeostasis > thiol-based redox regulation > thioredoxin reductase activities

Organism: Calamus simplicifolius
Source: MapMan bin assignment (PLAZA 5.0)

Redox homeostasis > thiol-based redox regulation > thioredoxin reductase activities > NADPH-dependent thioredoxin reductase (11):
CALSI_Maker00004274, CALSI_Maker00004289, CALSI_Maker00015386, CALSI_Maker00016804, CALSI_Maker00019017, CALSI_Maker00019206, CALSI_Maker00027194, CALSI_Maker00034388, CALSI_Maker00040539, CALSI_Maker00048731, CALSI_Maker00050539

Redox homeostasis > thiol-based redox regulation > thioredoxin reductase activities > ferredoxin-dependent thioredoxin reductase (FTR) complex (3):
CALSI_Maker00022480, CALSI_Maker00029993, CALSI_Maker00039952

Identifier: 10.4.1
Parent bin: Redox homeostasis > thiol-based redox regulation
Child terms with annotated genes: Redox homeostasis > thiol-based redox regulation > thioredoxin reductase activities > NADPH-dependent thioredoxin reductase (11); Redox homeostasis > thiol-based redox regulation > thioredoxin reductase activities > ferredoxin-dependent thioredoxin reductase (FTR) complex (3)
